Vesicle trafficking > post-Golgi trafficking > vesicle tethering > RAB5-RAB7-dependent pathway > RAB5 plant-specific effector (PUF2)
Daucus carota, MapMan bin assignment (PLAZA 5.0)

Identifier: 22.3.4.5.4
Parent bin: Vesicle trafficking > post-Golgi trafficking > vesicle tethering > RAB5-RAB7-dependent pathway

Genes assigned to this bin (3):
- DCAR_007040
- DCAR_026498
- DCAR_031168
